A KEGG organism pathway
Organism: Streptosporangium roseum (Prokaryotes > Bacteria > Actinomycetota > Streptosporangium)
Derived from the reference map by orthology, which does not show that the pathway is active here.

## Reaction sequence 1
Step 1: L-Ornithine <=> L-Glutamate 5-semialdehyde. L-Ornithine + 2-Oxoglutarate <=> L-Glutamate 5-semialdehyde + L-Glutamate (R00667, EC 2.6.1.13). Catalysed by ornithine--oxo-acid transaminase: Sros_2330.
Step 2: L-Glutamate 5-semialdehyde <=> (S)-1-Pyrroline-5-carboxylate. L-Glutamate 5-semialdehyde <=> (S)-1-Pyrroline-5-carboxylate + H2O (R03314). Non-enzymatic.
Step 3: (S)-1-Pyrroline-5-carboxylate <=> L-Proline. L-Proline + NAD+ <=> (S)-1-Pyrroline-5-carboxylate + NADH + H+ (R01248, EC 1.5.1.2). Catalysed by pyrroline-5-carboxylate reductase: Sros_0533. Alternatively: L-Proline + NADP+ <=> (S)-1-Pyrroline-5-carboxylate + NADPH + H+ (R01251, EC 1.5.1.2). Catalysed by pyrroline-5-carboxylate reductase: Sros_0533.
Step 4: L-Proline => (S)-1-Pyrroline-5-carboxylate. L-Proline + Quinone <=> (S)-1-Pyrroline-5-carboxylate + Hydroquinone (R01253, EC 1.5.5.2). Catalysed by proline dehydrogenase: Sros_3097, Sros_3332.

## Reaction sequence 2
Step 1: L-Glutamate => L-Glutamyl 5-phosphate. ATP + L-Glutamate <=> ADP + L-Glutamyl 5-phosphate (R00239, EC 2.7.2.11). Catalysed by glutamate 5-kinase: Sros_7268.
Step 2: L-Glutamyl 5-phosphate => L-Glutamate 5-semialdehyde. L-Glutamate 5-semialdehyde + Orthophosphate + NADP+ <=> L-Glutamyl 5-phosphate + NADPH + H+ (R03313, EC 1.2.1.41). Catalysed by glutamate-5-semialdehyde dehydrogenase: Sros_7267.
Step 3: L-Glutamate 5-semialdehyde <=> (S)-1-Pyrroline-5-carboxylate. L-Glutamate 5-semialdehyde <=> (S)-1-Pyrroline-5-carboxylate + H2O (R03314). Non-enzymatic.
Step 4: (S)-1-Pyrroline-5-carboxylate <=> L-Proline. Reaction R01251 (Sros_0533), as in step 3 of reaction sequence 1.

## Reaction sequence 3 (genes listed for only part of it)
Step 1: Putrescine => N-Acetylputrescine. Reaction R01156. No gene is listed for this step.
Step 2: N-Acetylputrescine => N4-Acetylaminobutanal. N-Acetylputrescine + H2O + Oxygen <=> N4-Acetylaminobutanal + Ammonia + Hydrogen peroxide (R04025, EC 1.4.3.4). Catalysed by monoamine oxidase: Sros_8119, Sros_5603.
Step 3: N4-Acetylaminobutanal => 4-Acetamidobutanoate. N4-Acetylaminobutanal + NAD+ + H2O <=> 4-Acetamidobutanoate + NADH + H+ (R05050, EC 1.2.1.3). Catalysed by aldehyde dehydrogenase (NAD+): Sros_0778, Sros_7323, Sros_7969.
Step 4: 4-Acetamidobutanoate => 4-Aminobutanoate. Reaction R01987. No gene is listed for this step.

## Further reactions
  L-Glutamate 5-semialdehyde => L-Glutamate. L-Glutamate 5-semialdehyde + NADP+ + H2O <=> L-Glutamate + NADPH + H+ (R13148, EC 1.2.1.88). Catalysed by 1-pyrroline-5-carboxylate dehydrogenase: Sros_3096.
  L-Arginine => L-Ornithine. L-Arginine + 2 H2O <=> L-Ornithine + CO2 + 2 Ammonia (R13308, EC 3.5.3.27). Catalysed by arginine dihydrolase: Sros_2331.
  N(omega)-Hydroxyarginine => Nitric oxide. 2 N(omega)-Hydroxyarginine + Reduced flavodoxin + 2 Oxygen <=> 2 L-Citrulline + 2 Nitric oxide + Oxidized flavodoxin + 2 H2O (R11713, EC 1.14.14.47). Catalysed by nitric-oxide synthase, bacterial: Sros_2358.
  4-Guanidinobutanamide => 4-Guanidinobutanoate. 4-Guanidinobutanamide + H2O <=> 4-Guanidinobutanoate + Ammonia (R03180, EC 3.5.1.4). Catalysed by amidase: Sros_0781, Sros_2905, Sros_7330.
  L-Arginine => N(omega)-Hydroxyarginine. 2 L-Arginine + 2 Reduced flavodoxin + 2 Oxygen <=> 2 N(omega)-Hydroxyarginine + 2 Oxidized flavodoxin + 2 H2O (R11712, EC 1.14.14.47). Catalysed by nitric-oxide synthase, bacterial: Sros_2358.
  Agmatine => N-Carbamoylputrescine. Agmatine + H2O <=> N-Carbamoylputrescine + Ammonia (R01416, EC 3.5.3.12). Catalysed by agmatine deiminase: Sros_6169.
  4-Aminobutyraldehyde => 4-Aminobutanoate. 4-Aminobutyraldehyde + NADP+ + H2O <=> 4-Aminobutanoate + NADPH + H+ (R01986, EC 1.2.1.3). Catalysed by aldehyde dehydrogenase (NAD+): Sros_0778, Sros_7323, Sros_7969.
  4-Aminobutyraldehyde => 4-Aminobutanoate. 4-Aminobutyraldehyde + NAD+ + H2O <=> 4-Aminobutanoate + NADH + H+ (R02549, EC 1.2.1.3). Catalysed by aldehyde dehydrogenase (NAD+): Sros_0778, Sros_7323, Sros_7969.
  Putrescine => N-Acetylputrescine. Acetyl-CoA + Putrescine <=> CoA + N-Acetylputrescine (R01154, EC 2.3.1.57). Catalysed by diamine N-acetyltransferase: Sros_0218.
  Spermidine => 4-Aminobutyraldehyde. Spermidine + Oxygen + H2O <=> 1,3-Diaminopropane + 4-Aminobutyraldehyde + Hydrogen peroxide (R01914, EC 1.5.99.6). Catalysed by spermidine dehydrogenase: Sros_0365.
  Spermidine => 4-Aminobutyraldehyde. Spermidine + Acceptor + H2O <=> 1,3-Diaminopropane + 4-Aminobutyraldehyde + Reduced acceptor (R01915, EC 1.5.99.6). Catalysed by spermidine dehydrogenase: Sros_0365.
  Creatinine <=> Creatine. Creatinine + H2O <=> Creatine (R01884, EC 3.5.2.10). Catalysed by creatinine amidohydrolase: Sros_4714.
  N-Methylhydantoin <=> N-Carbamoylsarcosine. ATP + N-Methylhydantoin + 2 H2O <=> ADP + Orthophosphate + N-Carbamoylsarcosine (R03187, EC 3.5.2.14). Catalysed by N-methylhydantoinase A: Sros_2529, Sros_4047, Sros_6595; N-methylhydantoinase B: Sros_2528, Sros_4046, Sros_6594.
  L-Glutamate 5-semialdehyde => L-Glutamate. L-Glutamate 5-semialdehyde + NAD+ + H2O <=> L-Glutamate + NADH + H+ (R00245, EC 1.2.1.88). Catalysed by 1-pyrroline-5-carboxylate dehydrogenase: Sros_3096.
  (S)-1-Pyrroline-5-carboxylate => L-Glutamate. (S)-1-Pyrroline-5-carboxylate + NAD+ + 2 H2O <=> L-Glutamate + NADH + H+ (R00707, EC 1.2.1.88). Catalysed by 1-pyrroline-5-carboxylate dehydrogenase: Sros_3096.
  L-1-Pyrroline-3-hydroxy-5-carboxylate => Hydroxyproline. Hydroxyproline + NAD+ <=> L-1-Pyrroline-3-hydroxy-5-carboxylate + NADH + H+ (R03291, EC 1.5.1.2). Catalysed by pyrroline-5-carboxylate reductase: Sros_0533.
  L-1-Pyrroline-3-hydroxy-5-carboxylate => Hydroxyproline. Hydroxyproline + NADP+ <=> L-1-Pyrroline-3-hydroxy-5-carboxylate + NADPH + H+ (R03293, EC 1.5.1.2). Catalysed by pyrroline-5-carboxylate reductase: Sros_0533.
  L-4-Hydroxyglutamate semialdehyde => L-erythro-4-Hydroxyglutamate. L-erythro-4-Hydroxyglutamate + NADH + H+ <=> L-4-Hydroxyglutamate semialdehyde + NAD+ + H2O (R05051, EC 1.2.1.88). Catalysed by 1-pyrroline-5-carboxylate dehydrogenase: Sros_3096.
  L-erythro-4-Hydroxyglutamate => (4R)-4-Hydroxy-2-oxoglutarate. L-erythro-4-Hydroxyglutamate + 2-Oxoglutarate <=> (4R)-4-Hydroxy-2-oxoglutarate + L-Glutamate (R05052, EC 2.6.1.1). Catalysed by aspartate aminotransferase: Sros_1066, Sros_9291.
  L-1-Pyrroline-3-hydroxy-5-carboxylate => L-erythro-4-Hydroxyglutamate. L-1-Pyrroline-3-hydroxy-5-carboxylate + NAD+ + 2 H2O <=> L-erythro-4-Hydroxyglutamate + NADH + H+ (R04444, EC 1.2.1.88). Catalysed by 1-pyrroline-5-carboxylate dehydrogenase: Sros_3096.
  L-1-Pyrroline-3-hydroxy-5-carboxylate => L-erythro-4-Hydroxyglutamate. L-1-Pyrroline-3-hydroxy-5-carboxylate + NADP+ + 2 H2O <=> L-erythro-4-Hydroxyglutamate + NADPH + H+ (R04445, EC 1.2.1.88). Catalysed by 1-pyrroline-5-carboxylate dehydrogenase: Sros_3096.
  L-Proline <=> D-Proline (R01255, EC 5.1.1.4). Catalysed by proline racemase: Sros_3503, Sros_5997, Sros_6004.
  Peptide => L-Proline. Peptide + H2O <=> L-Proline + Peptide (R00135, EC 3.4.11.5). Catalysed by proline iminopeptidase: Sros_3171, Sros_8864.

## Other genes on the map
  Sros_1877: Guanidinobutyrase [K25365; EC 3.5.3.7, 3.5.3.10]
  Sros_5044: amidase

This pathway is Arginine and proline metabolism - Streptosporangium roseum.
KEGG pathway sro00330
Class: Metabolism > Amino acid metabolism

## Modules complete in this genome
  GABA biosynthesis, eukaryotes, putrescine => GABA (M00135)
  Proline biosynthesis, glutamate => proline (M00015)
  Proline degradation, proline => glutamate (M00970)
  Proline metabolism (M00972)
